Pathway: Spliceosome - Cryptococcus tetragattii
KEGG pathway cteg03040
Organism: Cryptococcus tetragattii (Eukaryotes > Fungi > Basidiomycetes > Tremellomycetes)
The steps and any description are KEGG's general ones. This genome's genes are matched to them by orthology.
Class: Genetic Information Processing > Transcription

Genes:
I308_101904 (91988762): (RefSeq) heat shock protein HSS1 [K03283]
I308_101927 (91988785): (RefSeq) heat shock protein HSS1 [K03283]
I308_102642 (91989498): (RefSeq) heat shock protein sks2 [K03283]
I308_105760 (91992615): SNW domain-containing protein 1 [K06063]
I308_105599 (91992454): peptidyl-prolyl isomerase H (cyclophilin H) [K09567; EC 5.2.1.8]
I308_101910 (91988768): pre-mRNA-processing factor 19 [K10599; EC 2.3.2.27]
I308_105615 (91992470): small nuclear ribonucleoprotein B and B' [K11086]
I308_106742 (91993595): small nuclear ribonucleoprotein D1 [K11087]
I308_101595 (91988453): small nuclear ribonucleoprotein D3 [K11088]
I308_103955 (91990811): U2 small nuclear ribonucleoprotein A' [K11092]
I308_102841 (91989697): U1 small nuclear ribonucleoprotein 70kDa [K11093]
I308_106487 (91993342): U2 small nuclear ribonucleoprotein B'' [K11094]
I308_106802 (91993655): U2 small nuclear ribonucleoprotein B'' [K11094]
I308_104598 (91991454): U1 small nuclear ribonucleoprotein C [K11095]
I308_101362 (91988220): small nuclear ribonucleoprotein D2 [K11096]
I308_104938 (91991794): small nuclear ribonucleoprotein E [K11097]
I308_100512 (91987370): small nuclear ribonucleoprotein F [K11098]
I308_104861 (91991717): U4/U6.U5 tri-snRNP-associated protein 1 [K11984]
I308_101846 (91988704): U6 snRNA-associated Sm-like protein LSm2 [K12621]
I308_100945 (91987803): U6 snRNA-associated Sm-like protein LSm3 [K12622]
I308_102200 (91989058): U6 snRNA-associated Sm-like protein LSm4 [K12623]
I308_102994 (91989850): U6 snRNA-associated Sm-like protein LSm5 [K12624]
I308_106351 (91993206): U6 snRNA-associated Sm-like protein LSm6 [K12625]
I308_106614 (91993469): U6 snRNA-associated Sm-like protein LSm7 [K12626]
I308_101142 (91988000): U6 snRNA-associated Sm-like protein LSm8 [K12627]
I308_105439 (91992294): U4/U6 small nuclear ribonucleoprotein PRP4 [K12662]
I308_101815 (91988673): peptidyl-prolyl cis-trans isomerase-like 1 [K12733; EC 5.2.1.8]
I308_102490 (91989347): ATP-dependent RNA helicase DDX46/PRP5 [K12811; EC 5.6.2.7]
I308_100988 (91987846): ATP-dependent RNA helicase UAP56/SUB2 [K12812; EC 5.6.2.7]
I308_101911 (91988769): pre-mRNA-splicing factor ATP-dependent RNA helicase DHX16 [K12813; EC 5.6.2.6]
I308_103274 (91990130): pre-mRNA-splicing factor ATP-dependent RNA helicase DHX38/PRP16 [K12815; EC 5.6.2.6]
I308_104258 (91991114): pre-mRNA-processing factor 17 [K12816]
I308_103919 (91990775): pre-mRNA-splicing factor 18 [K12817]
I308_100275 (91987133): ATP-dependent RNA helicase DHX8/PRP22 [K12818; EC 5.6.2.6]
I308_103618 (91990474): pre-mRNA-splicing factor ATP-dependent RNA helicase DHX15/PRP43 [K12820; EC 5.6.2.6]
I308_103619 (91990475): pre-mRNA-processing factor 40 [K12821]
I308_102328 (91989186): RNA-binding protein 25 [K12822]
I308_103882 (91990738): ATP-dependent RNA helicase DDX5/DBP2 [K12823; EC 5.6.2.7]
I308_102830 (91989686): transcription elongation regulator 1 [K12824]
I308_102866 (91989722): splicing factor 3A subunit 1 [K12825]
I308_100410 (91987268): splicing factor 3A subunit 2 [K12826]
I308_101731 (91988589): splicing factor 3A subunit 3 [K12827]
I308_104642 (91991498): splicing factor 3B subunit 1 [K12828]
I308_104179 (91991035): splicing factor 3B subunit 2 [K12829]
I308_101271 (91988129): splicing factor 3B subunit 3 [K12830]
I308_100237 (91987095): splicing factor 3B subunit 4 [K12831]
I308_102018 (91988876): splicing factor 3B subunit 5 [K12832]
I308_100045 (91986903): pre-mRNA branch site protein p14 [K12833]
I308_103706 (91990562): PHD finger-like domain-containing protein 5A [K12834]
I308_104671 (91991527): splicing factor U2AF 35 kDa subunit [K12836]
I308_103881 (91990737): splicing factor U2AF 65 kDa subunit [K12837]
I308_102002 (91988860): survival of motor neuron-related-splicing factor 30 [K12839]
I308_102684 (91989540): splicing factor 45 [K12840]
I308_103683 (91990539): U2-associated protein SR140 [K12842]
I308_101977 (91988835): U4/U6 small nuclear ribonucleoprotein PRP3 [K12843]
I308_101612 (91988470): U4/U6 small nuclear ribonucleoprotein PRP31 [K12844]
I308_104345 (91991201): U4/U6 small nuclear ribonucleoprotein SNU13 [K12845]
I308_104101 (91990957): U4/U6.U5 tri-snRNP-associated protein 3 [K12846]
I308_101793 (91988651): U4/U6.U5 tri-snRNP-associated protein 2 [K12847]
I308_104519 (91991375): U4/U6.U5 tri-snRNP component SNU23 [K12848]
I308_100514 (91987372): pre-mRNA-splicing factor 38A [K12849]
I308_100398 (91987256): 116 kDa U5 small nuclear ribonucleoprotein component [K12852]
I308_103577 (91990433): pre-mRNA-splicing helicase BRR2 [K12854; EC 5.6.2.6]
I308_102897 (91989753): pre-mRNA-processing factor 6 [K12855]
I308_102834 (91989690): pre-mRNA-processing factor 8 [K12856]
I308_104480 (91991336): Prp8 binding protein [K12857]
I308_101048 (91987906): ATP-dependent RNA helicase DDX23/PRP28 [K12858; EC 5.6.2.7]
I308_104688 (91991544): U5 snRNP protein, DIM1 family [K12859]
I308_105157 (91992013): pre-mRNA-splicing factor CDC5/CEF1 [K12860]
I308_103717 (91990573): pre-mRNA-splicing factor SPF27 [K12861]
I308_104183 (91991039): pleiotropic regulator 1 [K12862]
I308_106467 (91993322): protein CWC15 [K12863]
I308_105681 (91992536): beta-catenin-like protein 1 [K12864]
I308_103393 (91990249): pre-mRNA-splicing factor SYF1 [K12867]
I308_101038 (91987896): crooked neck [K12869]
I308_100587 (91987445): pre-mRNA-splicing factor ISY1 [K12870]
I308_100966 (91987824): coiled-coil domain-containing protein 12 [K12871]
I308_101020 (91987878): pre-mRNA-splicing factor RBM22/SLT11 [K12872]
I308_106597 (91993452): bud site selection protein 31 [K12873]
I308_102197 (91989055): RNA-binding protein 8A [K12876]
I308_100308 (91987166): protein mago nashi [K12877]
I308_104153 (91991009): THO complex subunit 1 [K12878]
I308_101491 (91988349): THO complex subunit 2 [K12879]
I308_104105 (91990961): THO complex subunit 4 [K12881]
I308_106767 (91993620): nuclear cap-binding protein subunit 1 [K12882]
I308_100268 (91987126): nuclear cap-binding protein subunit 2 [K12883]
I308_105624 (91992479): serine/arginine-rich splicing factor 4/5/6 [K12893]
I308_100373 (91987231): transformer-2 protein [K12897]
I308_101333 (91988191): transformer-2 protein [K12897]
I308_102712 (91989568): transformer-2 protein [K12897]
I308_101730 (91988588): ATP-dependent RNA helicase [K13025; EC 5.6.2.7]
I308_100473 (91987331): splicing factor 1 [K13095]
I308_101388 (91988246): pre-mRNA-splicing factor CWC26 [K13106]
I308_104911 (91991767): RNA-binding motif protein, X-linked 2 [K13107]
I308_104929 (91991785): smad nuclear-interacting protein 1 [K13108]
I308_104853 (91991709): THO complex subunit 5 [K13174]
I308_100401 (91987259): pre-mRNA-splicing factor CWC25 [K28450]
I308_101018 (91987876): pre-mRNA-splicing factor SPP2 [K28512]
I308_102281 (91989139): splicing factor YJU2 [K28527]
